MapMan bin: Cytoskeleton organisation > microfilament network > actin polymerisation > SCAR/WAVE ARP2/3-activating complex > component ABIL
Species: Oryza sativa Japonica Group
Database: MapMan bin assignment (MapMan store resource 541)
Identifier: 20.2.2.2.5
Parent bin: Cytoskeleton organisation > microfilament network > actin polymerisation > SCAR/WAVE ARP2/3-activating complex

Genes assigned to this bin (5):
LOC4327017 LOC4339750 LOC4327786 LOC4326639 LOC4325847
